Organism: Phyllobacterium bourgognense. Proteins placed by automatic annotation (unreviewed entries).

Other members. Genes: C7476_101127 (A0A368Z4I8)

Pathway: S-adenosyl-L-methionine biosynthesis (amino-acid biosynthesis) in Phyllobacterium bourgognense.
